One subsystem of Lactobacillus sp. strain OTU4228 (Tjmoutinho/Lactobacillus), a genome-scale metabolic model of Lactobacillus sp.: 11 reactions and 11 genes.
The model file names no subsystems; reactions are grouped by the subsystem or pathway that their identifiers have in BiGG, VMH, KEGG or MetaCyc, so a group may be only a fragment of its pathway.

- Phosphate + TRHL <-> D-Glucose + beta-D-Glucose 1-phosphate in the cytosol. alpha,alpha-Trehalose:orthophosphate beta-D-glucosyltransferase (EC 2.4.1.64), encoded by 1591_._6_._peg_._1791.
- Phosphate + Maltose <-> D-Glucose + beta-D-Glucose 1-phosphate in the cytosol. Maltose:phosphate 1-beta-D-glucosyltransferase (EC 2.4.1.8), encoded by 1591_._6_._peg_._1791.
- H2O + Amylotriose <-> D-Glucose + Maltose in the cytosol. Maltodextrin glucosidase (maltotriose) (EC 2.4.1.8, 3.2.1.20), encoded by 1591_._6_._peg_._1793.
- H2O + Maltose -> 2 D-Glucose in the cytosol. maltose glucohydrolase (EC 3.2.1.20), encoded by 1591_._6_._peg_._1793 or 1591_._6_._peg_._81.
- beta-D-Glucose 1-phosphate <-> beta-D-Glucose 6-phosphate in the cytosol. beta-D-Glucose 1-phosphate 1,6-phosphomutase (EC 5.4.2.6), encoded by 1591_._6_._peg_._1790 or 1591_._6_._peg_._1790.
- H2O + CELB -> 2 beta-D-Glucose in the cytosol. cellobiose glucohydrolase (EC 3.2.1.21), encoded by 1591_._6_._peg_._807.
- H2O + maltose-6-phosphate -> D-Glucose + D-glucose-6-phosphate in the cytosol. Maltose-6'-phosphate 6-phosphoglucohydrolase (EC 3.2.1.122), encoded by 1591_._6_._peg_._1632.
- H2O + CELB -> 2 D-Glucose in the cytosol. cellobiose glucohydrolase (EC 3.2.1.21, 3.2.1.74), encoded by 1591_._6_._peg_._807.
- Phosphate + Sucrose <-> D-Fructose + Glucose-1-phosphate in the cytosol. sucrose:phosphate alpha-D-glucosyltransferase (EC 2.4.1.7), encoded by 1591_._6_._peg_._1397 or 1591_._6_._peg_._435.
- ATP + Glucose-1-phosphate <-> PPi + ADPglucose in the cytosol. ATP:alpha-D-glucose-1-phosphate adenylyltransferase (EC 2.7.7.27), encoded by 1591_._6_._peg_._601 and 1591_._6_._peg_._602.
- H+ + Glucose-1-phosphate + 1,3-Bisphospho-D-glycerate <-> 3-Phosphoglycerate + alpha-D-glucose-1,6-biphosphate in the cytosol. 3-phospho-D-glyceroyl-phosphate:alpha-D-glucose-1-phosphate 6-phosphotransferase (EC 2.7.1.106), encoded by 1591_._6_._peg_._875.

Subsystem: Starch and sucrose metabolism